# Valine, leucine and isoleucine degradation - Antarcticirhabdus aurantiaca
KEGG pathway jav00280
Organism: Antarcticirhabdus aurantiaca (Prokaryotes > Bacteria > Alphaproteobacteria > Antarcticirhabdus)
Derived from the reference map by orthology, which does not show that the pathway is active here.
Class: Metabolism > Amino acid metabolism

Leucine degradation, leucine => acetoacetate + acetyl-CoA (module M00036, complete in this genome):
1) L-Leucine <=> 4-Methyl-2-oxopentanoate. L-Leucine + 2-Oxoglutarate <=> 4-Methyl-2-oxopentanoate + L-Glutamate (R01090, EC 2.6.1.42). Catalysed by branched-chain amino acid aminotransferase: OXU80_07705, OXU80_17030.
2) 4-Methyl-2-oxopentanoate + Enzyme N6-(lipoyl)lysine => [Dihydrolipoyllysine-residue (2-methylpropanoyl)transferase] S-(3-methylbutanoyl)dihydrolipoyllysine. 4-Methyl-2-oxopentanoate + Thiamin diphosphate <=> 3-Methyl-1-hydroxybutyl-ThPP + CO2 (R07601, EC 1.2.4.4). Catalysed by 2-oxoisovalerate dehydrogenase E1 component subunit alpha: OXU80_28030; 2-oxoisovalerate dehydrogenase E1 component subunit beta: OXU80_28035. Then: 3-Methyl-1-hydroxybutyl-ThPP + Enzyme N6-(lipoyl)lysine <=> [Dihydrolipoyllysine-residue (2-methylpropanoyl)transferase] S-(3-methylbutanoyl)dihydrolipoyllysine + Thiamin diphosphate (R07602, EC 1.2.4.4). Catalysed by 2-oxoisovalerate dehydrogenase E1 component subunit alpha: OXU80_28030; 2-oxoisovalerate dehydrogenase E1 component subunit beta: OXU80_28035.
3) [Dihydrolipoyllysine-residue (2-methylpropanoyl)transferase] S-(3-methylbutanoyl)dihydrolipoyllysine => 3-Methylbutanoyl-CoA + Enzyme N6-(dihydrolipoyl)lysine. 3-Methylbutanoyl-CoA + Enzyme N6-(dihydrolipoyl)lysine <=> CoA + [Dihydrolipoyllysine-residue (2-methylpropanoyl)transferase] S-(3-methylbutanoyl)dihydrolipoyllysine (R04097, EC 2.3.1.168). Catalysed by 2-oxoisovalerate dehydrogenase E2 component (dihydrolipoyl transacylase): OXU80_28040.
4) Enzyme N6-(dihydrolipoyl)lysine => Enzyme N6-(lipoyl)lysine. Enzyme N6-(dihydrolipoyl)lysine + NAD+ <=> Enzyme N6-(lipoyl)lysine + NADH + H+ (R07618, EC 1.8.1.4). Catalysed by dihydrolipoyl dehydrogenase: lpdA (OXU80_00005), lpdA (OXU80_12140), lpdA (OXU80_28045).
5) From the product of step 3: 3-Methylbutanoyl-CoA => 3-Methylcrotonyl-CoA. 3-Methylbutanoyl-CoA + FAD <=> 3-Methylcrotonyl-CoA + FADH2 (R04095, EC 1.3.8.4, 1.3.8.7). Catalysed by acyl-CoA dehydrogenase: OXU80_25080; isovaleryl-CoA dehydrogenase: OXU80_27995.
6) 3-Methylcrotonyl-CoA => 3-Methylglutaconyl-CoA. ATP + 3-Methylcrotonyl-CoA + HCO3- <=> ADP + Orthophosphate + 3-Methylglutaconyl-CoA (R04138, EC 6.4.1.4). Catalysed by 3-methylcrotonyl-CoA carboxylase alpha subunit: OXU80_28015; 3-methylcrotonyl-CoA carboxylase beta subunit: OXU80_28000.
7) 3-Methylglutaconyl-CoA <=> (S)-3-Hydroxy-3-methylglutaryl-CoA. (S)-3-Hydroxy-3-methylglutaryl-CoA <=> 3-Methylglutaconyl-CoA + H2O (R02085, EC 4.2.1.18). Catalysed by methylglutaconyl-CoA hydratase: OXU80_28025.
8) (S)-3-Hydroxy-3-methylglutaryl-CoA => Acetoacetate. (S)-3-Hydroxy-3-methylglutaryl-CoA <=> Acetyl-CoA + Acetoacetate (R01360, EC 4.1.3.4). Catalysed by hydroxymethylglutaryl-CoA lyase: OXU80_28020.

Propanoyl-CoA metabolism, propanoyl-CoA => succinyl-CoA (module M00741, complete in this genome):
1) Propanoyl-CoA => (S)-Methylmalonyl-CoA. ATP + Propanoyl-CoA + HCO3- <=> ADP + Orthophosphate + (S)-Methylmalonyl-CoA (R01859, EC 6.4.1.3). Catalysed by propionyl-CoA carboxylase alpha subunit: OXU80_24380; propionyl-CoA carboxylase beta subunit: OXU80_24395.
2) (S)-Methylmalonyl-CoA <=> (R)-Methylmalonyl-CoA. (R)-Methylmalonyl-CoA <=> (S)-Methylmalonyl-CoA (R02765, EC 5.1.99.1). Catalysed by methylmalonyl-CoA/ethylmalonyl-CoA epimerase: mce (OXU80_24390).
3) (R)-Methylmalonyl-CoA <=> Succinyl-CoA (R00833, EC 5.4.99.2). Catalysed by methylmalonyl-CoA mutase: scpA (OXU80_24385).

Further reactions:
  3-Methyl-2-oxobutanoic acid + Thiamin diphosphate => 2-Methyl-1-hydroxypropyl-ThPP. 3-Methyl-2-oxobutanoic acid + Thiamin diphosphate <=> 2-Methyl-1-hydroxypropyl-ThPP + CO2 (R07599, EC 1.2.4.4). Catalysed by 2-oxoisovalerate dehydrogenase E1 component subunit alpha: OXU80_28030; 2-oxoisovalerate dehydrogenase E1 component subunit beta: OXU80_28035.
  2-Methyl-1-hydroxypropyl-ThPP + Enzyme N6-(lipoyl)lysine <=> [Dihydrolipoyllysine-residue (2-methylpropanoyl)transferase] S-(2-methylpropanoyl)dihydrolipoyllysine + Thiamin diphosphate (R07600, EC 1.2.4.4). Catalysed by 2-oxoisovalerate dehydrogenase E1 component subunit alpha: OXU80_28030; 2-oxoisovalerate dehydrogenase E1 component subunit beta: OXU80_28035.
  (S)-3-Methyl-2-oxopentanoic acid + Thiamin diphosphate => 2-Methyl-1-hydroxybutyl-ThPP. (S)-3-Methyl-2-oxopentanoic acid + Thiamin diphosphate <=> 2-Methyl-1-hydroxybutyl-ThPP + CO2 (R07603, EC 1.2.4.4). Catalysed by 2-oxoisovalerate dehydrogenase E1 component subunit alpha: OXU80_28030; 2-oxoisovalerate dehydrogenase E1 component subunit beta: OXU80_28035.
  Enzyme N6-(lipoyl)lysine + 2-Methyl-1-hydroxybutyl-ThPP => [Dihydrolipoyllysine-residue (2-methylpropanoyl)transferase] S-(2-methylbutanoyl)dihydrolipoyllysine + Thiamin diphosphate. 2-Methyl-1-hydroxybutyl-ThPP + Enzyme N6-(lipoyl)lysine <=> [Dihydrolipoyllysine-residue (2-methylpropanoyl)transferase] S-(2-methylbutanoyl)dihydrolipoyllysine + Thiamin diphosphate (R07604, EC 1.2.4.4). Catalysed by 2-oxoisovalerate dehydrogenase E1 component subunit alpha: OXU80_28030; 2-oxoisovalerate dehydrogenase E1 component subunit beta: OXU80_28035.
  [Dihydrolipoyllysine-residue (2-methylpropanoyl)transferase] S-(2-methylbutanoyl)dihydrolipoyllysine => (S)-2-Methylbutanoyl-CoA + Enzyme N6-(dihydrolipoyl)lysine. (S)-2-Methylbutanoyl-CoA + Enzyme N6-(dihydrolipoyl)lysine <=> CoA + [Dihydrolipoyllysine-residue (2-methylpropanoyl)transferase] S-(2-methylbutanoyl)dihydrolipoyllysine (R03174, EC 2.3.1.168). Catalysed by 2-oxoisovalerate dehydrogenase E2 component (dihydrolipoyl transacylase): OXU80_28040.
  (S)-2-Methylbutanoyl-CoA => 2-Methylbut-2-enoyl-CoA. (S)-2-Methylbutanoyl-CoA + Acceptor <=> 2-Methylbut-2-enoyl-CoA + Reduced acceptor (R03172, EC 1.3.8.7). Catalysed by acyl-CoA dehydrogenase: OXU80_25080.
  2-Methylbut-2-enoyl-CoA => (2S,3S)-3-Hydroxy-2-methylbutanoyl-CoA. (2S,3S)-3-Hydroxy-2-methylbutanoyl-CoA <=> 2-Methylbut-2-enoyl-CoA + H2O (R04204, EC 4.2.1.17). Catalysed by enoyl-CoA hydratase: OXU80_15585; 3-hydroxyacyl-CoA dehydrogenase / enoyl-CoA hydratase / 3-hydroxybutyryl-CoA epimerase: OXU80_06215, OXU80_18285.
  (2S,3S)-3-Hydroxy-2-methylbutanoyl-CoA <=> 2-Methylacetoacetyl-CoA. (2S,3S)-3-Hydroxy-2-methylbutanoyl-CoA + NAD+ <=> 2-Methylacetoacetyl-CoA + NADH + H+ (R04203, EC 1.1.1.35). Catalysed by 3-hydroxyacyl-CoA dehydrogenase / enoyl-CoA hydratase / 3-hydroxybutyryl-CoA epimerase: OXU80_06215, OXU80_18285.
  Acetyl-CoA <=> Acetoacetyl-CoA. 2 Acetyl-CoA <=> CoA + Acetoacetyl-CoA (R00238, EC 2.3.1.9). Catalysed by acetyl-CoA C-acetyltransferase: OXU80_06210, OXU80_06750, OXU80_17915, OXU80_18275.
  [Dihydrolipoyllysine-residue (2-methylpropanoyl)transferase] S-(2-methylpropanoyl)dihydrolipoyllysine => 2-Methylpropanoyl-CoA + Enzyme N6-(dihydrolipoyl)lysine. 2-Methylpropanoyl-CoA + Enzyme N6-(dihydrolipoyl)lysine <=> CoA + [Dihydrolipoyllysine-residue (2-methylpropanoyl)transferase] S-(2-methylpropanoyl)dihydrolipoyllysine (R02662, EC 2.3.1.168). Catalysed by 2-oxoisovalerate dehydrogenase E2 component (dihydrolipoyl transacylase): OXU80_28040.
  2-Methylpropanoyl-CoA => 2-Methylprop-2-enoyl-CoA. 2-Methylpropanoyl-CoA + Acceptor <=> 2-Methylprop-2-enoyl-CoA + Reduced acceptor (R02661, EC 1.3.8.7). Catalysed by acyl-CoA dehydrogenase: OXU80_25080.
  2-Methylprop-2-enoyl-CoA => (S)-3-Hydroxyisobutyryl-CoA. 2-Methylprop-2-enoyl-CoA + H2O <=> (S)-3-Hydroxyisobutyryl-CoA (R04224, EC 4.2.1.17). Catalysed by enoyl-CoA hydratase: OXU80_15585; 3-hydroxyacyl-CoA dehydrogenase / enoyl-CoA hydratase / 3-hydroxybutyryl-CoA epimerase: OXU80_06215, OXU80_18285.
  (S)-3-Hydroxyisobutyrate <=> (S)-Methylmalonate semialdehyde. (S)-3-Hydroxyisobutyrate + NAD+ <=> (S)-Methylmalonate semialdehyde + NADH + H+ (R05066, EC 1.1.1.31). Catalysed by 3-hydroxyisobutyrate dehydrogenase: OXU80_03995, OXU80_14880, mmsB (OXU80_15580), OXU80_25040.
  3-Methylcrotonyl-CoA <=> 3-Hydroxyisovaleryl-CoA. 3-Hydroxyisovaleryl-CoA <=> 3-Methylcrotonyl-CoA + H2O (R04137, EC 4.2.1.17). Catalysed by enoyl-CoA hydratase: OXU80_15585; 3-hydroxyacyl-CoA dehydrogenase / enoyl-CoA hydratase / 3-hydroxybutyryl-CoA epimerase: OXU80_06215, OXU80_18285.
  Acetoacetate => Acetoacetyl-CoA. ATP + Acetoacetate + CoA <=> AMP + Diphosphate + Acetoacetyl-CoA (R01357, EC 6.2.1.16). Catalysed by acetoacetyl-CoA synthetase: OXU80_15835.
  L-Valine <=> 3-Methyl-2-oxobutanoic acid. L-Valine + 2-Oxoglutarate <=> 3-Methyl-2-oxobutanoic acid + L-Glutamate (R01214, EC 2.6.1.42). Catalysed by branched-chain amino acid aminotransferase: OXU80_07705, OXU80_17030.
  2-Methyl-3-oxopropanoate => Propanoyl-CoA. 2-Methyl-3-oxopropanoate + CoA + NAD+ <=> Propanoyl-CoA + CO2 + NADH + H+ (R00922, EC 1.2.1.27). Catalysed by malonate-semialdehyde dehydrogenase (acetylating) / methylmalonate-semialdehyde dehydrogenase: OXU80_02555.
  L-Isoleucine <=> (S)-3-Methyl-2-oxopentanoic acid. L-Isoleucine + 2-Oxoglutarate <=> (S)-3-Methyl-2-oxopentanoic acid + L-Glutamate (R02199, EC 2.6.1.42). Catalysed by branched-chain amino acid aminotransferase: OXU80_07705, OXU80_17030.
  L-3-Aminoisobutanoate <=> (S)-Methylmalonate semialdehyde. L-Alanine + (S)-Methylmalonate semialdehyde <=> Pyruvate + L-3-Aminoisobutanoate (R04187, EC 2.6.1.18). Catalysed by beta-alanine--pyruvate transaminase: OXU80_08815.

Modules complete in this genome:
  Leucine degradation, leucine => acetoacetate + acetyl-CoA (M00036)
  Propanoyl-CoA metabolism, propanoyl-CoA => succinyl-CoA (M00741)
